GMP biosynthesis in Rhodoplanes serenus

Class: Purine metabolism. Proteins placed by automatic annotation (unreviewed entries).

Sub-pathway: GMP from XMP (L-Gln route)
Step 1 of 1: GMP synthase (glutamine-hydrolyzing) (EC 6.3.5.2). Genes: guaA_3 (RHODGE_RHODGE_04853, A0A3S4FDC4)
  XMP + L-glutamine + ATP + H2O = GMP + L-glutamate + AMP + diphosphate + 2 H(+) [RHEA:11680]
